A KEGG organism pathway
Organism: Mycobacteroides sp. PCS013
Genes are placed on KEGG's reference pathway by orthology. The organism may not use every step.
Only part of this genome's gene assignments is listed here.

[Reactions]
- Pyruvate + Thiamin diphosphate => 2-(alpha-Hydroxyethyl)thiamine diphosphate. Pyruvate + Thiamin diphosphate <=> 2-(alpha-Hydroxyethyl)thiamine diphosphate + CO2 (R00014, EC 1.2.4.1). Catalysed by pyruvate dehydrogenase E1 component: aceE (RHO23_04875).
- 2-(alpha-Hydroxyethyl)thiamine diphosphate + Enzyme N6-(lipoyl)lysine <=> [Dihydrolipoyllysine-residue acetyltransferase] S-acetyldihydrolipoyllysine + Thiamin diphosphate (R03270, EC 1.2.4.1). Catalysed by pyruvate dehydrogenase E1 component: aceE.
- Enzyme N6-(dihydrolipoyl)lysine <=> Enzyme N6-(lipoyl)lysine. Enzyme N6-(dihydrolipoyl)lysine + NAD+ <=> Enzyme N6-(lipoyl)lysine + NADH + H+ (R07618, EC 1.8.1.4). Catalysed by dihydrolipoyl dehydrogenase: lpdA (RHO23_17430).
- Phosphoenolpyruvate => Oxaloacetate. Orthophosphate + Oxaloacetate <=> H2O + Phosphoenolpyruvate + CO2 (R00345, EC 4.1.1.31). Catalysed by phosphoenolpyruvate carboxylase: ppc (RHO23_20310).
- Acetyl-CoA <=> Acetyl phosphate. Acetyl-CoA + Orthophosphate <=> CoA + Acetyl phosphate (R00230, EC 2.3.1.8). Catalysed by phosphate acetyltransferase: pta (RHO23_17945).
- Phosphoenolpyruvate => Pyruvate. ATP + Pyruvate <=> ADP + Phosphoenolpyruvate (R00200, EC 2.7.1.40). Catalysed by pyruvate kinase: pyk (RHO23_08400).
- Acetate <=> Acetyl adenylate. ATP + Acetate <=> Diphosphate + Acetyl adenylate (R00316, EC 6.2.1.1). Catalysed by acetyl-CoA synthetase: acs (RHO23_23125).
- Acetyl adenylate <=> Acetyl-CoA. Acetyl adenylate + CoA <=> AMP + Acetyl-CoA (R00236, EC 6.2.1.1). Catalysed by acetyl-CoA synthetase: acs.
- Phosphoenolpyruvate => Pyruvate. Nucleoside triphosphate + Pyruvate <=> NDP + Phosphoenolpyruvate (R02320, EC 2.7.1.40). Catalysed by pyruvate kinase: pyk.

The pathway described above: Pyruvate metabolism - Mycobacteroides sp. PCS013
KEGG pathway myy00620
Class: Metabolism > Carbohydrate metabolism

[Modules complete in this genome]
- Phosphate acetyltransferase-acetate kinase pathway, acetyl-CoA => acetate (M00579)
